Pyruvate fermentation to lactate in Microcella putealis

Class: Fermentation. Proteins placed by automatic annotation (unreviewed entries).

Sub-pathway: (S)-lactate from pyruvate
Step 1 of 1: L-lactate dehydrogenase (EC 1.1.1.27). Genes: ldh (EV141_2360, A0A4Q7LJX7)
  (S)-lactate + NAD(+) = pyruvate + NADH + H(+) [RHEA:23444]
